# Alanine, aspartate and glutamate metabolism - Weissella coleopterorum
KEGG pathway wco00250
Organism: Weissella coleopterorum (Prokaryotes > Bacteria > Bacilli > Weissella)
The steps and any description are KEGG's general ones. This genome's genes are matched to them by orthology.
Class: Metabolism > Amino acid metabolism

[Reactions]
- L-Glutamate => L-Glutamine. ATP + L-Glutamate + Ammonia <=> ADP + Orthophosphate + L-Glutamine (R00253, EC 6.3.1.2). Catalysed by glutamine synthetase: glnA (G7084_07300).
- L-Glutamine => Ammonia + L-Glutamate. L-Glutamine + H2O <=> L-Glutamate + Ammonia (R00256, EC 6.3.5.5). Catalysed by carbamoyl-phosphate synthase large subunit: G7084_05660; carbamoyl-phosphate synthase small subunit: G7084_05665.
- L-Glutamine => Carbamoyl phosphate. 2 ATP + L-Glutamine + HCO3- + H2O <=> 2 ADP + Orthophosphate + L-Glutamate + Carbamoyl phosphate (R00575, EC 6.3.5.5). Catalysed by carbamoyl-phosphate synthase large subunit: G7084_05660; carbamoyl-phosphate synthase small subunit: G7084_05665.
- L-Glutamine => D-Glucosamine 6-phosphate. L-Glutamine + D-Fructose 6-phosphate <=> L-Glutamate + D-Glucosamine 6-phosphate (R00768, EC 2.6.1.16). Catalysed by glutamine---fructose-6-phosphate transaminase (isomerizing): glmS (G7084_05920).
- L-Asparagine => L-Aspartate. L-Asparagine + H2O <=> L-Aspartate + Ammonia (R00485, EC 3.5.1.1). Catalysed by L-asparaginase: G7084_00555.
- L-Aspartate => N6-(1,2-Dicarboxyethyl)-AMP. GTP + IMP + L-Aspartate <=> GDP + Orthophosphate + N6-(1,2-Dicarboxyethyl)-AMP (R01135, EC 6.3.4.4). Catalysed by adenylosuccinate synthase: G7084_07220.
- N6-(1,2-Dicarboxyethyl)-AMP => Fumarate. N6-(1,2-Dicarboxyethyl)-AMP <=> Fumarate + AMP (R01083, EC 4.3.2.2). Catalysed by adenylosuccinate lyase: G7084_05885.
